# Kalax.0145s0040 targets

Organism: Kalanchoe marnieriana
Source: PlantRegMap
Method: promoter scan with the factor's binding motif, no further support

Genes with the motif in their promoter (539):
Kalax.0607s0003, Kalax.0005s0189, Kalax.1047s0003, Kalax.0970s0001, Kalax.0051s0037, Kalax.1103s0003, Kalax.0978s0003, Kalax.0586s0010, Kalax.0068s0101, Kalax.0005s0267, Kalax.0837s0009, Kalax.0356s0019, Kalax.0511s0015, Kalax.0669s0016, Kalax.0167s0070, Kalax.0067s0056, Kalax.0439s0054, Kalax.0532s0003, Kalax.0464s0010, Kalax.0118s0053, Kalax.0160s0037, Kalax.0234s0029, Kalax.0060s0114, Kalax.0469s0012, Kalax.0013s0210,
Kalax.0586s0002, Kalax.0078s0092, Kalax.0030s0047, Kalax.1541s0003, Kalax.0329s0050, Kalax.0105s0077, Kalax.0016s0164, Kalax.0266s0032, Kalax.0066s0024, Kalax.0010s0244, Kalax.0168s0045, Kalax.0209s0006, Kalax.0002s0236, Kalax.0165s0022, Kalax.1356s0002, Kalax.0946s0011, Kalax.0246s0011, Kalax.0039s0121, Kalax.0471s0007, Kalax.0161s0057, Kalax.0080s0044, Kalax.0002s0152, Kalax.0016s0022, Kalax.0027s0162, Kalax.0012s0206,
Kalax.0773s0032, Kalax.0112s0005, Kalax.0005s0292, Kalax.0060s0063, Kalax.0203s0033, Kalax.0159s0029, Kalax.0472s0006, Kalax.0025s0085, Kalax.0494s0015, Kalax.0412s0017, Kalax.0396s0047, Kalax.0004s0222, Kalax.0836s0002, Kalax.0161s0049, Kalax.0242s0005, Kalax.0017s0112, Kalax.0057s0135, Kalax.0062s0094, Kalax.0005s0112, Kalax.1336s0003, Kalax.0527s0004, Kalax.0925s0019, Kalax.0066s0053, Kalax.0302s0053, Kalax.0516s0007,
Kalax.0559s0030, Kalax.0289s0056, Kalax.0066s0040, Kalax.0210s0023, Kalax.0139s0042, Kalax.0044s0061, Kalax.0053s0011, Kalax.0010s0096, Kalax.0017s0073, Kalax.1026s0011, Kalax.0147s0053, Kalax.0045s0021, Kalax.0019s0117, Kalax.0284s0043, Kalax.0962s0009, Kalax.0176s0061, Kalax.0730s0009, Kalax.0875s0011, Kalax.0018s0001, Kalax.0025s0065, Kalax.0064s0062, Kalax.0084s0023, Kalax.0554s0015, Kalax.0032s0129, Kalax.0019s0142,
Kalax.0017s0120, Kalax.0808s0011, Kalax.0096s0042, Kalax.2036s0002, Kalax.0018s0089, Kalax.0045s0073, Kalax.0419s0026, Kalax.0304s0035, Kalax.1536s0003, Kalax.0225s0033, Kalax.0822s0017, Kalax.0004s0182, Kalax.0264s0013, Kalax.0285s0042, Kalax.0628s0013, Kalax.0806s0008, Kalax.0003s0295, Kalax.0058s0007, Kalax.0283s0056, Kalax.0294s0023, Kalax.0068s0049, Kalax.0012s0024, Kalax.0012s0098, Kalax.0012s0016, Kalax.0169s0013,
Kalax.0041s0034, Kalax.0817s0006, Kalax.1551s0002, Kalax.1117s0013, Kalax.0227s0025, Kalax.1387s0002, Kalax.0666s0002, Kalax.0217s0042, Kalax.0387s0047, Kalax.0210s0024, Kalax.0081s0038, Kalax.0052s0061, Kalax.0079s0034, Kalax.0143s0036, Kalax.0189s0007, Kalax.0062s0065, Kalax.0127s0034, Kalax.0205s0045, Kalax.0314s0010, Kalax.0028s0083, Kalax.0354s0019, Kalax.0069s0076, Kalax.0132s0012, Kalax.0260s0028, Kalax.0871s0014,
Kalax.0444s0027, Kalax.0240s0031, Kalax.0035s0008, Kalax.0136s0008, Kalax.0012s0260, Kalax.0120s0044, Kalax.0315s0004, Kalax.0493s0050, Kalax.0173s0047, Kalax.0478s0036, Kalax.0444s0003, Kalax.1134s0001, Kalax.0574s0009, Kalax.0065s0020, Kalax.1068s0003, Kalax.0427s0017, Kalax.0030s0022, Kalax.0184s0044, Kalax.0005s0213, Kalax.0075s0070, Kalax.0709s0013, Kalax.0486s0016, Kalax.0025s0049, Kalax.0577s0004, Kalax.0017s0085,
Kalax.1272s0004, Kalax.1248s0002, Kalax.0427s0001, Kalax.0035s0011, Kalax.0092s0012, Kalax.0073s0066, Kalax.0581s0004, Kalax.0409s0039, Kalax.0054s0068, Kalax.0142s0084, Kalax.0791s0004, Kalax.0096s0088, Kalax.0026s0118, Kalax.0515s0009, Kalax.0182s0021, Kalax.0174s0046, Kalax.0117s0046, Kalax.0095s0061, Kalax.0031s0106, Kalax.0557s0007, Kalax.0054s0029, Kalax.0109s0012, Kalax.0016s0204, Kalax.0290s0050, Kalax.0296s0039,
Kalax.0030s0040, Kalax.0411s0001, Kalax.0446s0004, Kalax.1087s0010, Kalax.0303s0031, Kalax.0126s0080, Kalax.0164s0043, Kalax.0011s0033, Kalax.0084s0086, Kalax.0447s0022, Kalax.0023s0165, Kalax.0001s0187, Kalax.0428s0016, Kalax.0940s0017, Kalax.0032s0110, Kalax.0266s0001, Kalax.0402s0037, Kalax.0194s0039, Kalax.0263s0039, Kalax.0049s0127, Kalax.0167s0046, Kalax.0839s0017, Kalax.0038s0150, Kalax.1019s0006, Kalax.0288s0018,
Kalax.0426s0019, Kalax.0181s0073, Kalax.0673s0012, Kalax.1740s0001, Kalax.0184s0033, Kalax.0100s0059, Kalax.0861s0016, Kalax.0092s0043, Kalax.1176s0011, Kalax.0111s0019, Kalax.0497s0035, Kalax.1047s0011, Kalax.0066s0006, Kalax.0003s0237, Kalax.1122s0001, Kalax.0045s0066, Kalax.0475s0020, Kalax.0032s0132, Kalax.0127s0023, Kalax.0236s0053, Kalax.0553s0016, Kalax.1184s0006, Kalax.0098s0035, Kalax.0031s0128, Kalax.0726s0018,
Kalax.0794s0012, Kalax.0312s0001, Kalax.0035s0067, Kalax.0254s0024, Kalax.0034s0003, Kalax.0185s0021, Kalax.0135s0072, Kalax.0137s0073, Kalax.0056s0063, Kalax.0218s0042, Kalax.0196s0080, Kalax.1416s0001, Kalax.0090s0023, Kalax.0471s0029, Kalax.0605s0017, Kalax.0070s0047, Kalax.0022s0155, Kalax.0068s0073, Kalax.0529s0004, Kalax.0783s0001, Kalax.0648s0014, Kalax.0205s0025, Kalax.0534s0009, Kalax.1153s0008, Kalax.0287s0005,
Kalax.1146s0005, Kalax.0378s0008, Kalax.0034s0069, Kalax.0186s0001, Kalax.0144s0007, Kalax.0349s0031, Kalax.0390s0027, Kalax.0392s0028, Kalax.0024s0007, Kalax.0020s0071, Kalax.0326s0027, Kalax.0379s0021, Kalax.0118s0050, Kalax.0025s0124, Kalax.0914s0001, Kalax.0059s0021, Kalax.0007s0074, Kalax.0392s0027, Kalax.0225s0062, Kalax.1276s0006, Kalax.0103s0026, Kalax.0009s0264, Kalax.0058s0084, Kalax.0009s0050, Kalax.0031s0105,
Kalax.0018s0113, Kalax.0135s0062, Kalax.0106s0002, Kalax.0064s0061, Kalax.0176s0066, Kalax.0109s0013, Kalax.0601s0015, Kalax.0790s0008, Kalax.1312s0002, Kalax.0268s0035, Kalax.0131s0064, Kalax.0048s0066, Kalax.0363s0018, Kalax.0666s0004, Kalax.0001s0170, Kalax.0463s0026, Kalax.0667s0002, Kalax.0006s0262, Kalax.0493s0020, Kalax.0720s0019, Kalax.0352s0037, Kalax.0067s0073, Kalax.0320s0040, Kalax.0109s0020, Kalax.0190s0023,
Kalax.0130s0085, Kalax.0350s0030, Kalax.0017s0068, Kalax.0081s0106, Kalax.0286s0030, Kalax.1104s0001, Kalax.0007s0183, Kalax.0013s0249, Kalax.0592s0011, Kalax.0074s0015, Kalax.0020s0003, Kalax.0649s0005, Kalax.0174s0019, Kalax.0031s0141, Kalax.0649s0010, Kalax.0344s0013, Kalax.0334s0028, Kalax.0843s0006, Kalax.0731s0003, Kalax.0147s0034, Kalax.0225s0010, Kalax.0008s0106, Kalax.0064s0060, Kalax.0095s0044, Kalax.0046s0055,
Kalax.0126s0075, Kalax.0555s0021, Kalax.0424s0013, Kalax.0099s0060, Kalax.0040s0052, Kalax.1069s0006, Kalax.0289s0052, Kalax.0288s0012, Kalax.0011s0089, Kalax.0636s0016, Kalax.0004s0321, Kalax.0477s0006, Kalax.0110s0006, Kalax.0751s0011, Kalax.1287s0002, Kalax.0045s0022, Kalax.0036s0121, Kalax.0158s0027, Kalax.0343s0009, Kalax.0324s0006, Kalax.0190s0049, Kalax.0292s0046, Kalax.0136s0077, Kalax.0381s0012, Kalax.0552s0003,
Kalax.0813s0010, Kalax.0008s0232, Kalax.0593s0014, Kalax.0339s0009, Kalax.0554s0016, Kalax.0095s0043, Kalax.0477s0016, Kalax.0153s0040, Kalax.0699s0008, Kalax.0245s0008, Kalax.0136s0036, Kalax.0351s0009, Kalax.0111s0038, Kalax.0089s0081, Kalax.0491s0023, Kalax.0604s0005, Kalax.0265s0040, Kalax.0168s0072, Kalax.0778s0018, Kalax.0017s0180, Kalax.0022s0064, Kalax.0416s0011, Kalax.0305s0022, Kalax.0007s0214, Kalax.0559s0011,
Kalax.0265s0006, Kalax.0258s0053, Kalax.0474s0022, Kalax.0104s0021, Kalax.0305s0020, Kalax.0189s0066, Kalax.0032s0080, Kalax.0505s0010, Kalax.0164s0095, Kalax.0179s0023, Kalax.0084s0025, Kalax.0112s0056, Kalax.0682s0020, Kalax.0344s0024, Kalax.0094s0004, Kalax.0001s0279, Kalax.0480s0022, Kalax.0795s0008, Kalax.0313s0022, Kalax.0529s0023, Kalax.0247s0029, Kalax.0328s0029, Kalax.0365s0023, Kalax.0014s0063, Kalax.0070s0036,
Kalax.1160s0005, Kalax.0335s0032, Kalax.0017s0077, Kalax.0302s0007, Kalax.0014s0006, Kalax.0444s0026, Kalax.0149s0030, Kalax.0030s0107, Kalax.0168s0066, Kalax.0107s0028, Kalax.0812s0013, Kalax.0153s0056, Kalax.0095s0004, Kalax.0763s0011, Kalax.1036s0005, Kalax.0314s0030, Kalax.0064s0047, Kalax.0829s0007, Kalax.0728s0004, Kalax.0923s0004, Kalax.0064s0090, Kalax.0113s0006, Kalax.0564s0008, Kalax.0104s0055, Kalax.0220s0023,
Kalax.0026s0176, Kalax.0063s0071, Kalax.0097s0040, Kalax.0003s0041, Kalax.0179s0051, Kalax.0613s0012, Kalax.0256s0008, Kalax.0051s0082, Kalax.0087s0042, Kalax.0011s0116, Kalax.0004s0086, Kalax.0103s0099, Kalax.0224s0051, Kalax.0578s0007, Kalax.0439s0046, Kalax.0037s0100, Kalax.0582s0003, Kalax.0254s0012, Kalax.0682s0001, Kalax.0584s0004, Kalax.0006s0154, Kalax.0155s0039, Kalax.0053s0034, Kalax.0396s0044, Kalax.0056s0076,
Kalax.1442s0005, Kalax.0944s0007, Kalax.0004s0219, Kalax.0019s0065, Kalax.0375s0058, Kalax.0360s0057, Kalax.0205s0038, Kalax.0861s0014, Kalax.0441s0022, Kalax.0014s0081, Kalax.0444s0024, Kalax.0681s0018, Kalax.0137s0031, Kalax.0030s0095, Kalax.0136s0046, Kalax.0024s0060, Kalax.0113s0007, Kalax.0158s0046, Kalax.0222s0027, Kalax.0317s0005, Kalax.0012s0099, Kalax.0469s0004, Kalax.0001s0094, Kalax.0037s0003, Kalax.0149s0029,
Kalax.0513s0016, Kalax.0365s0013, Kalax.0032s0111, Kalax.0172s0068, Kalax.0743s0005, Kalax.0145s0047, Kalax.0139s0001, Kalax.0196s0094, Kalax.0118s0049, Kalax.1639s0002, Kalax.0701s0010, Kalax.0013s0078, Kalax.0065s0100, Kalax.1065s0002, Kalax.0128s0040, Kalax.0122s0060, Kalax.0785s0006, Kalax.0002s0227, Kalax.1126s0005, Kalax.1066s0001, Kalax.0228s0003, Kalax.0038s0087, Kalax.0189s0067, Kalax.0995s0007, Kalax.0788s0016,
Kalax.0460s0025, Kalax.0023s0130, Kalax.0062s0079, Kalax.0027s0009, Kalax.0028s0015, Kalax.0097s0093, Kalax.0002s0013, Kalax.0088s0021, Kalax.1026s0003, Kalax.0004s0179, Kalax.0179s0084, Kalax.0098s0040, Kalax.0471s0005, Kalax.0104s0025
